Pyridoxal 5'-phosphate biosynthesis in Virgibacillus phasianinus

Class: Cofactor biosynthesis. Proteins placed by automatic annotation (unreviewed entries).

Member: pyridoxal 5'-phosphate synthase (glutamine hydrolyzing) (EC 4.3.3.6). Genes: pdxS (CFK37_06085, A0A220U179)
  aldehydo-D-ribose 5-phosphate + D-glyceraldehyde 3-phosphate + L-glutamine = pyridoxal 5'-phosphate + L-glutamate + phosphate + 3 H2O + H(+) [RHEA:31507]
Member: pyridoxal 5'-phosphate synthase (glutamine hydrolyzing) (EC 4.3.3.6); glutaminase (EC 3.5.1.2). Genes: pdxT (CFK37_06080, A0A220U1L9)
  aldehydo-D-ribose 5-phosphate + D-glyceraldehyde 3-phosphate + L-glutamine = pyridoxal 5'-phosphate + L-glutamate + phosphate + 3 H2O + H(+) [RHEA:31507]
  L-glutamine + H2O = L-glutamate + NH4(+) [RHEA:15889]
